YL32 (AGStecher/OMM12-Resource): methylerythritol phosphate pathway I
Organism: Enterocloster clostridioformis
13 reactions and 7 genes.

1. CTP: 2-C-Methyl-D-erythritol 4-phosphate cytidylyltransferase, EC 2.7.7.60
   CTP + 2-C-methyl-D-erythritol4-phosphate <=> PPi + 4--cytidine5-diphospho-2-C-methyl-D-erythritol  (cytosol)
   Genes: QQR02950_1

2. ATP:4-(Cytidine 5'-diphospho)-2-C-methyl-D-erythritol 2-phosphotransferase, EC 2.7.1.148
   ATP + 4--cytidine5-diphospho-2-C-methyl-D-erythritol => H+ + ADP + 2-phospho-4--cytidine5-diphospho-2-C-methyl-D-erythritol  (cytosol)
   Genes: QQQ98802_1

3. 2-Phospho-4-(cytidine 5'-diphospho)-2-C-methyl-D-erythritol CMP-lyase (cyclizing), EC 4.6.1.12
   2-phospho-4--cytidine5-diphospho-2-C-methyl-D-erythritol => CMP + 2-C-methyl-D-erythritol2-4-cyclodiphosphate  (cytosol)
   Genes: QQR02275_1

4. 2C-methyl-D-erythritol 2,4 cyclodiphosphate dehydratase, EC 1.17.7.3
   H+ + NADH + 2-C-methyl-D-erythritol2-4-cyclodiphosphate => H2O + NAD + 1-Hydroxy-2-methyl-2-butenyl 4-diphosphate  (cytosol)
   Genes: QQR00480_1

5. isopentenyl-diphosphate:NAD(P)+ oxidoreductase, EC 1.17.7.4, 1.17.1.2
   H+ + NADPH + 1-Hydroxy-2-methyl-2-butenyl 4-diphosphate => H2O + NADP + Isopentenyldiphosphate  (cytosol)
   Genes: QQR01023_1

6. Isopentenyl-diphosphate delta3-delta2-isomerase, EC 5.3.3.2
   Isopentenyldiphosphate <=> DMAPP  (cytosol)

7. 1-hydroxy-2-methyl-2-(E)-butenyl 4-diphosphate reductase (dmpp), EC 1.17.7.4, 1.17.1.2
   H2O + NAD + DMAPP => H+ + NADH + 1-Hydroxy-2-methyl-2-butenyl 4-diphosphate  (cytosol)
   Genes: QQR01023_1

8. dimethyallyl diphosphate:NADP+ oxidoreductase, EC 1.17.7.4, 1.17.1.2
   H+ + NADPH + 1-Hydroxy-2-methyl-2-butenyl 4-diphosphate => H2O + NADP + DMAPP  (cytosol)
   Genes: QQR01023_1

9. isopentenyl-diphosphate:NAD+ oxidoreductase, EC 1.17.7.4, 1.17.1.2
   H+ + NADH + 1-Hydroxy-2-methyl-2-butenyl 4-diphosphate => H2O + NAD + Isopentenyldiphosphate  (cytosol)
   Genes: QQR01023_1

10. (E)-4-hydroxy-3-methylbut-2-enyl-diphosphate synthase, EC 1.17.7.3
   2 H+ + 2-C-methyl-D-erythritol2-4-cyclodiphosphate + 2 Reducedferredoxin => H2O + 1-Hydroxy-2-methyl-2-butenyl 4-diphosphate + 2 Oxidizedferredoxin  (cytosol)
   Genes: QQR00480_1

11. 1-Deoxy-D-xylulose-5-phosphate pyruvate-lyase (carboxylating), EC 2.2.1.7, 4.1.3.37
   H+ + Pyruvate + Glyceraldehyde3-phosphate => CO2 + 1-deoxy-D-xylulose5-phosphate  (cytosol)
   Genes: QQQ99435_1

12. 1-Deoxy-D-xylulose-5-phosphate isomeroreductase, EC 1.1.1.267
   NADP + 2-C-methyl-D-erythritol4-phosphate <=> H+ + NADPH + 1-deoxy-D-xylulose5-phosphate  (cytosol)
   Genes: QQR00478_1

13. Isopentenyl phosphate isomerase, EC 5.3.3.2
   Isopentenyl phosphate <=> DMAP  (cytosol)